# Lipid metabolism > fatty acid biosynthesis > citrate shuttle > ATP-dependent citrate lyase heterodimer > beta chain

Organism: Spirodela polyrhiza
Source: MapMan bin assignment (PLAZA 5.0)

Genes assigned to this bin (1):
- Spipo3G0069800

Identifier: 5.1.1.2.2
Parent bin: Lipid metabolism > fatty acid biosynthesis > citrate shuttle > ATP-dependent citrate lyase heterodimer
